Gm5617
Organism: Mus musculus (translated from human by orthology)
Evidence: text mining, prediction, high-throughput screens or automatic expansion of pathway diagrams; not curated as such by hand
Identifier: Q91VN2
Protein name: Uncharacterized protein C11orf71 homolog

Text-mined or predicted regulation:
Transcription factors without a cited paper, each regulates transcription of Gm5617: Ctcf, Fos, Mitf [PAZAR, DoRothEA confidence D]; E2f1 [RegNetwork, TRED, DoRothEA confidence D]; Elf1, Nrf1 [ENCODE-proximal]